L-valine biosynthesis in Raineya orbicola

Class: Amino-acid biosynthesis. Proteins placed by automatic annotation (unreviewed entries).

Sub-pathway: L-valine from pyruvate
Step 4 of 4: branched-chain-amino-acid transaminase (EC 2.6.1.42). Genes: Rain11_1327 (A0A2N3IH61)
  L-leucine + 2-oxoglutarate = 4-methyl-2-oxopentanoate + L-glutamate [RHEA:18321]
  L-valine + 2-oxoglutarate = 3-methyl-2-oxobutanoate + L-glutamate [RHEA:24813]
  L-isoleucine + 2-oxoglutarate = (S)-3-methyl-2-oxopentanoate + L-glutamate [RHEA:24801]
